Organism: Sphingomonas changnyeongensis. Proteins placed by automatic annotation (unreviewed entries).

Sub-pathway: L-leucine from 3-methyl-2-oxobutanoate
Step 2 of 4: 3-isopropylmalate dehydratase (EC 4.2.1.33). Genes: leuD (GVO57_11445, A0A7Z2NXN0), leuC (GVO57_11450, A0A7Z2S927)
  (2R,3S)-3-isopropylmalate = (2S)-2-isopropylmalate [RHEA:32287]
Step 3 of 4: 3-isopropylmalate dehydrogenase (EC 1.1.1.85). Genes: leuB (GVO57_08425, A0A7Z2S7Z2)
  (2R,3S)-3-isopropylmalate + NAD(+) = 4-methyl-2-oxopentanoate + CO2 + NADH [RHEA:32271]
Step 4 of 4: branched-chain-amino-acid transaminase (EC 2.6.1.42). Genes: GVO57_12300 (A0A7Z2NX47)
  L-isoleucine + 2-oxoglutarate = (S)-3-methyl-2-oxopentanoate + L-glutamate [RHEA:24801]
  L-leucine + 2-oxoglutarate = 4-methyl-2-oxopentanoate + L-glutamate [RHEA:18321]
  L-valine + 2-oxoglutarate = 3-methyl-2-oxobutanoate + L-glutamate [RHEA:24813]

Pathway: L-leucine biosynthesis (amino-acid biosynthesis) in Sphingomonas changnyeongensis.
